Organism: Candidatus Nucleicultrix amoebiphila FS5, genome GCF_002117145.1 (Alphaproteobacteria); 1 of 20 orthologous groups of one pathway present.

- GuaA1, GMP synthase, glutamine amidotransferase domain (COG0518; EC 6.3.5.2): GQ61_RS00750 (WP_085783474.1, 228 aa)
Not found in this genome: PurF (COG0034), PurD (COG0151), PurN (COG0299), PurT (COG0027), PurU (COG0788), PurL1 (COG0046), PurL2 (COG0047), PurS (COG1828), PurM (COG0150), PurK (COG0026), PurE (COG0041), PurC (COG0152), PurB (COG0015), PurH (COG0138), PurP (COG1759), PurO (COG3363), PurA (COG0104), GuaB (COG0516), GuaA2 (COG0519)

Pathway or system: Purine biosynthesis.
